MapMan bin: protein > aa activation > tryptophan-tRNA ligase;protein
Species: Chlamydomonas reinhardtii
Database: MapMan bin assignment (MapMan 3, JGI v5.5)
Parent bin: protein > aa activation
Child terms with annotated genes: protein > aa activation > tryptophan-tRNA ligase;protein > aa activation (2)

protein > aa activation > tryptophan-tRNA ligase;protein > aa activation (2):
- CHLRE_05g238322v5 (uncharacterized protein)
- CHLRE_12g522350v5 (aminoacyl-tRNA ligase)
